L-arabinose degradation via L-ribulose in Humibacillus xanthopallidus

Class: Carbohydrate degradation. Proteins placed by automatic annotation (unreviewed entries).

Sub-pathway: D-xylulose 5-phosphate from L-arabinose (bacterial route)
Step 1 of 3: L-arabinose isomerase (EC 5.3.1.4). Genes: araA (FBY41_0112, A0A543HZJ4)
  beta-L-arabinopyranose = L-ribulose [RHEA:14821]
